Organism: Niveispirillum cyanobacteriorum. Proteins placed by automatic annotation (unreviewed entries).

Sub-pathway: menaquinol from 1,4-dihydroxy-2-naphthoate
Step 2 of 2: demethylmenaquinone methyltransferase (EC 2.1.1.163); 2-methoxy-6-polyprenyl-1,4-benzoquinol methylase (EC 2.1.1.201). Genes: ubiE (C0V82_15525, A0A2K9NEQ8)
  a 2-demethylmenaquinol + S-adenosyl-L-methionine = a menaquinol + S-adenosyl-L-homocysteine + H(+) [RHEA:42640]
  a 2-methoxy-6-(all-trans-polyprenyl)benzene-1,4-diol + S-adenosyl-L-methionine = a 5-methoxy-2-methyl-3-(all-trans-polyprenyl)benzene-1,4-diol + S-adenosyl-L-homocysteine + H(+) [RHEA:28286]

Pathway: menaquinone biosynthesis (quinol/quinone metabolism) in Niveispirillum cyanobacteriorum.
